phaeogem Ectocarpus subulatus, a genome-scale metabolic model of Ectocarpus subulatus: subsystems with one or two reactions (part 3 of 11)

adenine and adenosine salvage III
1. Adenosine aminohydrolase (ADENODEAMIN-RXN)
   adenosine + H2O + H+ -> inosine + ammonium  (cytosol)
   Genes: (EsuBft53_21) or (EsuBft810_7) or (EsuBft692_18) or (EsuBft896_5) or (EsuBft93_12) or (EsuBft541_10) or (EsuBft240_3) or (EsuBft692_19) or (EsuBft240_2)
2. IMP:pyrophosphate phosphoribosyltransferase (HYPOXANPRIBOSYLTRAN-RXN)
   hypoxanthine + 5-phospho-α-D-ribose 1-diphosphate -> IMP + diphosphate  (cytosol)
   Genes: (predicted_S_latissima_F_contig1176_1395_1_vs_scaffold634) or (predicted_Ecto_sp3_F_contig3048_8955_1_vs_scaffold634) or (predicted_E_crouaniorum_2c_M_contig18_4319_1_vs_scaffold634) or (predicted_Ecto_sp13_S_contig601_16619_1_vs_scaffold634) or (predicted_E_siliculosus_1a_M_contig1_51_1_vs_scaffold634) or (predicted_L_elsbetiae_contig14996_3579_1_vs_scaffold634) or (predicted_P_littoralis_Contig10_107_1_vs_scaffold634) or (predicted_Ecto_sp5_F_contig1440_2774_1_vs_scaffold634) or (predicted_Ecto_sp6_S_contig4_11484_1_vs_scaffold634) or (predicted_M_clavaeformis_F_contig5_14587_1_vs_scaffold634) or (predicted_P_fluviatile_contig14_2128_1_vs_scaffold634) or (predicted_F_mitchelliae_contig11410_1104_1_vs_scaffold634) or (predicted_SJ12523_vs_scaffold634) or (predicted_S_firma_M_contig1172_1550_1_vs_scaffold634) or (predicted_C_okamuranus_08982_vs_scaffold634) or (predicted_A_nodosum_M_contig105_72_1_vs_scaffold634) or (predicted_S_promiscuus_M_contig2_5128_1_vs_scaffold634) or (predicted_E_fasciculatus_M_contig4_12227_1_vs_scaffold634) or (predicted_F_serratus_M_contig416_12845_1_vs_scaffold634) or (predicted_Ecto_sp9_F_contig1614_3925_1_vs_scaffold634) or (predicted_Ec_01_006480_1_vs_scaffold634) or (predicted_D_dichotoma_M_contig454_14391_1_vs_scaffold634) or (predicted_P_lacustris_contig299_8486_1_vs_scaffold634)

adenine and adenosine salvage VI
1. ATP:adenosine 5'-phosphotransferase (ADENOSINE-KINASE-RXN)
   adenosine + ATP -> H+ + AMP + ADP  (cytosol)
   Genes: EsuBft3245_4

L-methionine degradation I (to L-homocysteine)
1. S-Adenosyl-L-homocysteine hydrolase (ADENOSYLHOMOCYSTEINASE-RXN)
   S-adenosyl-L-homocysteine + H2O -> L-homocysteine + adenosine  (cytosol)
   Genes: (EsuBft72_22) or (EsuBft766_3)
2. ATP:L-methione S-adenosyltransferase (S-ADENMETSYN-RXN)
   ATP + L-methionine + H2O -> S-adenosyl-L-methionine + phosphate + diphosphate  (cytosol)
   Genes: EsuBft45_36

autoinducer AI-2 biosynthesis I
1. S-Adenosyl-L-homocysteine homocysteinylribohydrolase (ADENOSYLHOMOCYSTEINE-NUCLEOSIDASE-RXN)
   S-adenosyl-L-homocysteine + H2O -> S-ribosyl-L-homocysteine + adenine  (cytosol)
   Genes: (EsuBft92_31 and EsuBft92_27) or (EsuBft1017_15)

autoinducer AI-2 biosynthesis II (Vibrio)
1. S-Adenosyl-L-homocysteine homocysteinylribohydrolase (ADENOSYLHOMOCYSTEINE-NUCLEOSIDASE-RXN)
   S-adenosyl-L-homocysteine + H2O -> S-ribosyl-L-homocysteine + adenine  (cytosol)
   Genes: (EsuBft92_31 and EsuBft92_27) or (EsuBft1017_15)

adenine and adenosine salvage II
1. AMP:pyrophosphate phosphoribosyltransferase (ADENPRIBOSYLTRAN-RXN)
   adenine + 5-phospho-α-D-ribose 1-diphosphate -> AMP + diphosphate  (cytosol)
   Genes: EsuBft2711_2

adenine salvage
1. AMP:pyrophosphate phosphoribosyltransferase (ADENPRIBOSYLTRAN-RXN)
   adenine + 5-phospho-α-D-ribose 1-diphosphate -> AMP + diphosphate  (cytosol)
   Genes: EsuBft2711_2
2. IMP:pyrophosphate phosphoribosyltransferase (HYPOXANPRIBOSYLTRAN-RXN)
   hypoxanthine + 5-phospho-α-D-ribose 1-diphosphate -> IMP + diphosphate  (cytosol)
   Genes: (predicted_S_latissima_F_contig1176_1395_1_vs_scaffold634) or (predicted_Ecto_sp3_F_contig3048_8955_1_vs_scaffold634) or (predicted_E_crouaniorum_2c_M_contig18_4319_1_vs_scaffold634) or (predicted_Ecto_sp13_S_contig601_16619_1_vs_scaffold634) or (predicted_E_siliculosus_1a_M_contig1_51_1_vs_scaffold634) or (predicted_L_elsbetiae_contig14996_3579_1_vs_scaffold634) or (predicted_P_littoralis_Contig10_107_1_vs_scaffold634) or (predicted_Ecto_sp5_F_contig1440_2774_1_vs_scaffold634) or (predicted_Ecto_sp6_S_contig4_11484_1_vs_scaffold634) or (predicted_M_clavaeformis_F_contig5_14587_1_vs_scaffold634) or (predicted_P_fluviatile_contig14_2128_1_vs_scaffold634) or (predicted_F_mitchelliae_contig11410_1104_1_vs_scaffold634) or (predicted_SJ12523_vs_scaffold634) or (predicted_S_firma_M_contig1172_1550_1_vs_scaffold634) or (predicted_C_okamuranus_08982_vs_scaffold634) or (predicted_A_nodosum_M_contig105_72_1_vs_scaffold634) or (predicted_S_promiscuus_M_contig2_5128_1_vs_scaffold634) or (predicted_E_fasciculatus_M_contig4_12227_1_vs_scaffold634) or (predicted_F_serratus_M_contig416_12845_1_vs_scaffold634) or (predicted_Ecto_sp9_F_contig1614_3925_1_vs_scaffold634) or (predicted_Ec_01_006480_1_vs_scaffold634) or (predicted_D_dichotoma_M_contig454_14391_1_vs_scaffold634) or (predicted_P_lacustris_contig299_8486_1_vs_scaffold634)

adenine and adenosine salvage I
1. AMP:pyrophosphate phosphoribosyltransferase (ADENPRIBOSYLTRAN-RXN)
   adenine + 5-phospho-α-D-ribose 1-diphosphate -> AMP + diphosphate  (cytosol)
   Genes: EsuBft2711_2

sulfate activation for sulfonation
1. ATP:sulfate adenylyltransferase (SULFATE-ADENYLYLTRANS-RXN)
   H+ + sulfate + ATP <-> diphosphate + adenosine 5'-phosphosulfate  (cytosol)
   Genes: (EsuBft1476_8) or (EsuBft44_8) or (EsuBft1551_4) or (EsuBft709_6) or (EsuBft709_7) or (EsuBft957_15) or (EsuBft957_15 and EsuBft709_7) or (EsuBft709_8)
2. ATP:adenylylsulfate 3'-phosphotransferase (ADENYLYLSULFKIN-RXN)
   adenosine 5'-phosphosulfate + ATP -> H+ + 3'-phosphoadenylyl-sulfate + ADP  (cytosol)
   Genes: (EsuBft1476_8) or (EsuBft709_6) or (EsuBft78_22) or (EsuBft44_8) or (EsuBft957_15) or (EsuBft709_7) or (EsuBft957_15 and EsuBft709_7) or (EsuBft709_8)

adenosine deoxyribonucleotides de novo biosynthesis
1. ADP reductase (ADPREDUCT-RXN)
   ADP + a reduced thioredoxin -> dADP + an oxidized thioredoxin + H2O  (cytosol)
   Genes: (EsuBft492_5) or (EsuBft942_3) or (EsuBft447_14) or (EsuBft595_9) or (EsuBft1100_6) or (EsuBft410_19) or (EsuBft492_4 and EsuBft492_5) or (EsuBft410_19 and EsuBft1061_3) or (EsuBft480_10) or (EsuBft1061_3) or (EsuBft127_23) or (EsuBft2736_3) or (EsuBft388_9) or (EsuBft595_10) or (EsuBft447_17) or (EsuBft1931_2) or (EsuBft410_23) or (EsuBft388_10) or (EsuBft410_22) or (EsuBft410_21) or (EsuBft942_4) or (EsuBft447_16) or (EsuBft595_11) or (EsuBft4832_2) or (EsuBft410_24) or (EsuBft410_20) or (EsuBft3968_2) or (EsuBft447_15) or (EsuBft1931_3)
2. ATP:nucleoside-diphosphate phosphatransferase (DADPKIN-RXN)
   ATP + dADP -> ADP + dATP  (cytosol)
   Genes: (EsuBft255_9) or (EsuBft2329_3) or (EsuBft136_7) or (EsuBft995_5) or (EsuBft1042_6) or (EsuBft942_3) or (EsuBft1087_5) or (EsuBft447_14) or (EsuBft435_5) or (EsuBft2736_3) or (EsuBft784_9) or (EsuBft138_18) or (EsuBft263_3) or (EsuBft562_4) or (EsuBft608_4) or (EsuBft371_9) or (EsuBft388_9) or (EsuBft1364_6) or (EsuBft88_50) or (EsuBft1368_3) or (EsuBft562_5) or (EsuBft784_9 and EsuBft138_18) or (EsuBft562_6) or (EsuBft320_8) or (EsuBft435_6) or (EsuBft138_19) or (EsuBft435_8) or (EsuBft263_4) or (EsuBft320_9) or (EsuBft255_10) or (EsuBft320_10) or (EsuBft136_8) or (EsuBft138_20) or (EsuBft435_7) or (EsuBft263_5) or (EsuBft255_11) or (EsuBft320_7)

L-arginine degradation III (arginine decarboxylase/agmatinase pathway)
1. L-Arginine carboxy-lyase (ARGDECARBOX-RXN)
   L-arginine + H+ -> agmatine + CO2  (cytosol)
   Genes: (EsuBft319_6) or (EsuBft319_8) or (EsuBft319_11) or (EsuBft319_7) or (EsuBft319_9) or (EsuBft319_5) or (EsuBft319_10)
2. Agmatine amidinohydrolase (AGMATIN-RXN)
   H2O + agmatine -> putrescine + urea  (cytosol)
   Genes: EsuBft459_6

putrescine biosynthesis I
1. L-Arginine carboxy-lyase (ARGDECARBOX-RXN)
   L-arginine + H+ -> agmatine + CO2  (cytosol)
   Genes: (EsuBft319_6) or (EsuBft319_8) or (EsuBft319_11) or (EsuBft319_7) or (EsuBft319_9) or (EsuBft319_5) or (EsuBft319_10)
2. Agmatine amidinohydrolase (AGMATIN-RXN)
   H2O + agmatine -> putrescine + urea  (cytosol)
   Genes: EsuBft459_6

glycine biosynthesis III
1. L-Alanine:glyoxylate aminotransferase (ALANINE--GLYOXYLATE-AMINOTRANSFERASE-RXN)
   glyoxylate + L-alanine <-> glycine + pyruvate  (cytosol)
   Genes: (EsuBft40_10) or (EsuBft169_26)

L-alanine degradation III
1. L-Alanine:2-oxoglutarate aminotransferase (ALANINE-AMINOTRANSFERASE-RXN)
   2-oxoglutarate + L-alanine <-> L-glutamate + pyruvate  (cytosol)
   Genes: (EsuBft40_10) or (EsuBft169_26) or (EsuBft5742_2) or (EsuBft411_3) or (EsuBft411_2) or (EsuBft411_4) or (EsuBft411_5)

PWY-8188
1. L-Alanine:2-oxoglutarate aminotransferase (ALANINE-AMINOTRANSFERASE-RXN)
   2-oxoglutarate + L-alanine <-> L-glutamate + pyruvate  (cytosol)
   Genes: (EsuBft40_10) or (EsuBft169_26) or (EsuBft5742_2) or (EsuBft411_3) or (EsuBft411_2) or (EsuBft411_4) or (EsuBft411_5)
2. (R)-Lactate:NAD+ oxidoreductase (DLACTDEHYDROGNAD-RXN)
   (R)-lactate + NAD+ <-> pyruvate + NADH + H+  (cytosol)
   Genes: EsuBft1385_4

PWY-8189
1. L-Alanine:2-oxoglutarate aminotransferase (ALANINE-AMINOTRANSFERASE-RXN)
   2-oxoglutarate + L-alanine <-> L-glutamate + pyruvate  (cytosol)
   Genes: (EsuBft40_10) or (EsuBft169_26) or (EsuBft5742_2) or (EsuBft411_3) or (EsuBft411_2) or (EsuBft411_4) or (EsuBft411_5)

L-alanine biosynthesis II
1. L-Alanine:2-oxoglutarate aminotransferase (ALANINE-AMINOTRANSFERASE-RXN)
   2-oxoglutarate + L-alanine <-> L-glutamate + pyruvate  (cytosol)
   Genes: (EsuBft40_10) or (EsuBft169_26) or (EsuBft5742_2) or (EsuBft411_3) or (EsuBft411_2) or (EsuBft411_4) or (EsuBft411_5)

acetaldehyde biosynthesis I
1. Ethanol:NAD+ oxidoreductase (ALCOHOL-DEHYDROG-RXN)
   ethanol + NAD+ <-> acetaldehyde + NADH + H+  (cytosol)
   Genes: (EsuBft183_10) or (EsuBft575_6) or (EsuBft1857_2) or (EsuBft1468_3) or (EsuBft1857_2 and EsuBft1468_3) or (EsuBft751_14) or (EsuBft59_16) or (EsuBft125_9) or (EsuBft767_2)

ethanol degradation I
1. Ethanol:NAD+ oxidoreductase (ALCOHOL-DEHYDROG-RXN)
   ethanol + NAD+ <-> acetaldehyde + NADH + H+  (cytosol)
   Genes: (EsuBft183_10) or (EsuBft575_6) or (EsuBft1857_2) or (EsuBft1468_3) or (EsuBft1857_2 and EsuBft1468_3) or (EsuBft751_14) or (EsuBft59_16) or (EsuBft125_9) or (EsuBft767_2)

pyruvate fermentation to ethanol II
1. Ethanol:NAD+ oxidoreductase (ALCOHOL-DEHYDROG-RXN)
   ethanol + NAD+ <-> acetaldehyde + NADH + H+  (cytosol)
   Genes: (EsuBft183_10) or (EsuBft575_6) or (EsuBft1857_2) or (EsuBft1468_3) or (EsuBft1857_2 and EsuBft1468_3) or (EsuBft751_14) or (EsuBft59_16) or (EsuBft125_9) or (EsuBft767_2)

pyruvate fermentation to ethanol I
1. Ethanol:NAD+ oxidoreductase (ALCOHOL-DEHYDROG-RXN)
   ethanol + NAD+ <-> acetaldehyde + NADH + H+  (cytosol)
   Genes: (EsuBft183_10) or (EsuBft575_6) or (EsuBft1857_2) or (EsuBft1468_3) or (EsuBft1857_2 and EsuBft1468_3) or (EsuBft751_14) or (EsuBft59_16) or (EsuBft125_9) or (EsuBft767_2)

pyruvate fermentation to ethanol III
1. Ethanol:NAD+ oxidoreductase (ALCOHOL-DEHYDROG-RXN)
   ethanol + NAD+ <-> acetaldehyde + NADH + H+  (cytosol)
   Genes: (EsuBft183_10) or (EsuBft575_6) or (EsuBft1857_2) or (EsuBft1468_3) or (EsuBft1857_2 and EsuBft1468_3) or (EsuBft751_14) or (EsuBft59_16) or (EsuBft125_9) or (EsuBft767_2)

trehalose degradation VI (periplasmic)
1. alpha,alpha-trehalase (TREHALA-RXN)
   α,α-trehalose + H2O -> α-D-glucopyranose + β-D-glucopyranose  (cytosol)
   Genes: (EsuBft1513_4) or (EsuBft350_4) or (EsuBft48_12) or (EsuBft301_4) or (EsuBft126_15) or (EsuBft6103_2) or (EsuBft6103_2 and EsuBft350_4 and EsuBft126_15) or (EsuBft6103_2 and EsuBft350_4) or (EsuBft301_5) or (EsuBft1612_4) or (EsuBft1612_2) or (EsuBft1612_3)
2. alpha-D-Glucose 1-epimerase (ALDOSE-1-EPIMERASE-RXN)
   α-D-glucopyranose <-> β-D-glucopyranose  (cytosol)
   Genes: (EsuBft395_6) or (EsuBft389_15) or (EsuBft598_12 and EsuBft598_11)

octane oxidation
1. 1-hydroxylase (ALKANE-1-MONOOXYGENASE-RXN)
   octane + dioxygen + 2 a reduced rubredoxin + 2 H+ -> octan-1-ol + H2O + 2 an oxidized rubredoxin  (cytosol)
   Genes: (EsuBft719_14) or (EsuBft405_12)

allantoin degradation to ureidoglycolate I (urea producing)
1. allantoicase (ALLANTOICASE-RXN)
   H2O + allantoate -> (S)-ureidoglycolate + urea  (cytosol)
   Genes: (EsuBft2181_2) or (EsuBft115_12)

melibiose degradation
1. alpha-D-Glucoside glucohydrolase (ALPHAGALACTOSID-RXN)
   melibiose + H2O -> Galactose + D-glucopyranose  (cytosol)
   Genes: (EsuBft590_5 and EsuBft111_13) or (EsuBft590_5) or (EsuBft111_13)

L-threonine degradation III (to methylglyoxal)
1. primary amine oxidase (AMACETOXID-RXN)
   aminoacetone + H2O + dioxygen -> methylglyoxal + ammonium + hydrogen peroxide  (cytosol)
   Genes: (EsuBft757_5) or (EsuBft542_10) or (EsuBft420_4) or (EsuBft1442_5) or (EsuBft127_23) or (EsuBft3074_2) or (EsuBft3500_3) or (EsuBft542_11) or (EsuBft3500_2) or (EsuBft2694_2) or (EsuBft2694_3) or (EsuBft3500_4)

2-nitrobenzoate degradation I
1. 2-Amino-3-carboxymuconate semialdehyde carboxy-lyase (AMINO-CARBOXYMUCONATE-SEMIALDEHYDE-RXN)
   2-amino-3-carboxymuconate-6-semialdehyde + H+ -> (2Z,4E)-2-amino-6-oxohexa-2,4-dienoate + CO2  (cytosol)
   Genes: EsuBft864_2

amygdalin and prunasin degradation
1. amygdalin beta-glucosidase (AMYGDALIN-BETA-GLUCOSIDASE-RXN)
   (R)-amygdalin + H2O -> (R)-prunasin + D-glucopyranose  (cytosol)
   Genes: EsuBft196_13

acridone alkaloid biosynthesis
1. Chorismate pyruvate-lyase (amino-accepting) (ANTHRANSYN-RXN)
   chorismate + L-glutamine -> H+ + anthranilate + L-glutamate + pyruvate  (cytosol)
   Genes: (EsuBft64_16) or (EsuBft64_15) or (EsuBft64_16 and EsuBft64_15) or (EsuBft64_17) or (EsuBft64_16 and EsuBft64_15 and EsuBft64_17) or (EsuBft501_4)

4-hydroxy-2(1H)-quinolone biosynthesis
1. Chorismate pyruvate-lyase (amino-accepting) (ANTHRANSYN-RXN)
   chorismate + L-glutamine -> H+ + anthranilate + L-glutamate + pyruvate  (cytosol)
   Genes: (EsuBft64_16) or (EsuBft64_15) or (EsuBft64_16 and EsuBft64_15) or (EsuBft64_17) or (EsuBft64_16 and EsuBft64_15 and EsuBft64_17) or (EsuBft501_4)

lipoxin biosynthesis
1. Arachidonate:oxygen 15-oxidoreductase (ARACHIDONATE-15-LIPOXYGENASE-RXN)
   arachidonate + dioxygen -> (15S)-HpETE  (cytosol)
   Genes: EsuBft326_11 and EsuBft326_9

spermidine biosynthesis III
1. L-Arginine carboxy-lyase (ARGDECARBOX-RXN)
   L-arginine + H+ -> agmatine + CO2  (cytosol)
   Genes: (EsuBft319_6) or (EsuBft319_8) or (EsuBft319_11) or (EsuBft319_7) or (EsuBft319_9) or (EsuBft319_5) or (EsuBft319_10)
2. S-Adenosyl-L-methionine carboxy-lyase (SAMDECARB-RXN)
   S-adenosyl-L-methionine + H+ -> CO2 + S-adenosyl 3-(methylsulfanyl)propylamine  (cytosol)
   Genes: (EsuBft654_13) or (EsuBft568_6) or (EsuBft152_9) or (EsuBft654_13 and EsuBft568_6) or (EsuBft568_4) or (EsuBft654_17) or (EsuBft654_14) or (EsuBft4169_2) or (EsuBft654_16) or (EsuBft654_19) or (EsuBft654_15) or (EsuBft654_18)

arginine dependent acid resistance
1. L-Arginine carboxy-lyase (ARGDECARBOX-RXN)
   L-arginine + H+ -> agmatine + CO2  (cytosol)
   Genes: (EsuBft319_6) or (EsuBft319_8) or (EsuBft319_11) or (EsuBft319_7) or (EsuBft319_9) or (EsuBft319_5) or (EsuBft319_10)

L-arginine degradation VII (arginase 3 pathway)
1. L-Arginine amidinohydrolase (ARGINASE-RXN)
   H2O + L-arginine <-> urea + L-ornithine  (cytosol)
   Genes: (EsuBft133_32) or (EsuBft112_25)
2. L-Ornithine ammonia-lyase(cyclizing) (ORNITHINE-CYCLODEAMINASE-RXN)
   L-ornithine -> L-proline + ammonium  (cytosol)
   Genes: EsuBft691_11

putrescine biosynthesis III
1. L-Arginine amidinohydrolase (ARGINASE-RXN)
   H2O + L-arginine <-> urea + L-ornithine  (cytosol)
   Genes: (EsuBft133_32) or (EsuBft112_25)
2. L-Ornithine carboxy-lyase (ORNDECARBOX-RXN)
   H+ + L-ornithine -> CO2 + putrescine  (cytosol)
   Genes: (EsuBft654_13) or (EsuBft816_2 and EsuBft1573_4) or (EsuBft568_6) or (EsuBft289_4) or (EsuBft1573_4) or (EsuBft816_2) or (EsuBft654_13 and EsuBft568_6) or (EsuBft289_8) or (EsuBft192_2) or (EsuBft289_5) or (EsuBft289_7) or (EsuBft289_6)

secologanin and strictosidine biosynthesis
1. L-Tryptophan decarboxy-lyase (AROMATIC-L-AMINO-ACID-DECARBOXYLASE-RXN)
   L-tryptophan + H+ -> tryptamine + CO2  (cytosol)
   Genes: (EsuBft113_17) or (EsuBft207_12) or (EsuBft200_12)
2. strictosidine synthase (STRICTOSIDINE-SYNTHASE-RXN)
   secologanin + tryptamine -> 3-α(S)-strictosidine + H2O  (cytosol)
   Genes: EsuBft396_9

L-tryptophan degradation VI (via tryptamine)
1. L-Tryptophan decarboxy-lyase (AROMATIC-L-AMINO-ACID-DECARBOXYLASE-RXN)
   L-tryptophan + H+ -> tryptamine + CO2  (cytosol)
   Genes: (EsuBft113_17) or (EsuBft207_12) or (EsuBft200_12)
2. Tryptamine:oxygen oxidoreductase(deaminating)(flavin-containing) (RXN-1401)
   tryptamine + H2O + dioxygen -> ammonium + (indol-3-yl)acetaldehyde + hydrogen peroxide  (cytosol)
   Genes: (EsuBft1202_4) or (EsuBft409_6) or (EsuBft542_10)

psilocybin biosynthesis
1. L-Tryptophan decarboxy-lyase (AROMATIC-L-AMINO-ACID-DECARBOXYLASE-RXN)
   L-tryptophan + H+ -> tryptamine + CO2  (cytosol)
   Genes: (EsuBft113_17) or (EsuBft207_12) or (EsuBft200_12)
2. RXN-19124
   4-hydroxy-L-tryptophan + H+ -> 4-hydroxytryptamine + CO2  (cytosol)
   Genes: (EsuBft207_12) or (EsuBft113_17) or (EsuBft200_12)

hydroxycinnamic acid serotonin amides biosynthesis
1. L-Tryptophan decarboxy-lyase (AROMATIC-L-AMINO-ACID-DECARBOXYLASE-RXN)
   L-tryptophan + H+ -> tryptamine + CO2  (cytosol)
   Genes: (EsuBft113_17) or (EsuBft207_12) or (EsuBft200_12)

beta-carboline biosynthesis
1. L-Tryptophan decarboxy-lyase (AROMATIC-L-AMINO-ACID-DECARBOXYLASE-RXN)
   L-tryptophan + H+ -> tryptamine + CO2  (cytosol)
   Genes: (EsuBft113_17) or (EsuBft207_12) or (EsuBft200_12)

L-asparagine biosynthesis II
1. L-Aspartate:ammonia ligase (AMP-forming) (ASNSYNA-RXN)
   ATP + L-aspartate + ammonium -> diphosphate + AMP + L-asparagine + H+  (cytosol)
   Genes: (EsuBft1052_5) or (EsuBft1052_4)

L-asparagine biosynthesis I
1. asparagine synthase (glutamine-hydrolyzing) (ASNSYNB-RXN)
   ATP + L-aspartate + L-glutamine + H2O -> AMP + diphosphate + L-asparagine + L-glutamate + H+  (cytosol)
   Genes: (EsuBft1052_4) or (EsuBft1112_7) or (EsuBft367_12) or (EsuBft380_3) or (EsuBft224_12) or (EsuBft380_4) or (EsuBft224_11) or (EsuBft1052_5)

L-aspartate degradation II
1. L-Aspartate:2-oxoglutarate aminotransferase (ASPAMINOTRANS-RXN)
   L-aspartate + 2-oxoglutarate <-> oxaloacetate + L-glutamate  (cytosol)
   Genes: (EsuBft40_18) or (EsuBft1211_3) or (EsuBft4420_2) or (EsuBft311_6) or (EsuBft94_12) or (EsuBft5742_2)
2. (S)-malate:NAD+ oxidoreductase (MALATE-DEH-RXN)
   (S)-malate + NAD+ <-> oxaloacetate + NADH + H+  (cytosol)
   Genes: (EsuBft574_6) or (EsuBft626_7) or (EsuBft492_7) or (EsuBft974_6) or (EsuBft651_10) or (EsuBft626_5) or (EsuBft651_10 and EsuBft626_7) or (EsuBft206_15)

L-aspartate biosynthesis
1. L-Aspartate:2-oxoglutarate aminotransferase (ASPAMINOTRANS-RXN)
   L-aspartate + 2-oxoglutarate <-> oxaloacetate + L-glutamate  (cytosol)
   Genes: (EsuBft40_18) or (EsuBft1211_3) or (EsuBft4420_2) or (EsuBft311_6) or (EsuBft94_12) or (EsuBft5742_2)

L-glutamate degradation II
1. L-Aspartate:2-oxoglutarate aminotransferase (ASPAMINOTRANS-RXN)
   L-aspartate + 2-oxoglutarate <-> oxaloacetate + L-glutamate  (cytosol)
   Genes: (EsuBft40_18) or (EsuBft1211_3) or (EsuBft4420_2) or (EsuBft311_6) or (EsuBft94_12) or (EsuBft5742_2)

L-aspartate degradation I
1. L-Aspartate:2-oxoglutarate aminotransferase (ASPAMINOTRANS-RXN)
   L-aspartate + 2-oxoglutarate <-> oxaloacetate + L-glutamate  (cytosol)
   Genes: (EsuBft40_18) or (EsuBft1211_3) or (EsuBft4420_2) or (EsuBft311_6) or (EsuBft94_12) or (EsuBft5742_2)

superpathway of L-aspartate and L-asparagine biosynthesis
1. L-Asparagine amidohydrolase (ASPARAGHYD-RXN)
   L-asparagine + H2O -> L-aspartate + ammonium  (cytosol)
   Genes: (EsuBft305_13 and EsuBft305_14) or (EsuBft305_14) or (EsuBft305_13)

L-asparagine degradation I
1. L-Asparagine amidohydrolase (ASPARAGHYD-RXN)
   L-asparagine + H2O -> L-aspartate + ammonium  (cytosol)
   Genes: (EsuBft305_13 and EsuBft305_14) or (EsuBft305_14) or (EsuBft305_13)

norspermidine biosynthesis
1. aspartate-semialdehyde dehydrogenase (ASPARTATE-SEMIALDEHYDE-DEHYDROGENASE-RXN)
   L-aspartate 4-semialdehyde + phosphate + NADP+ <-> NADPH + H+ + L-aspartyl-4-phosphate  (cytosol)
   Genes: (EsuBft65_16) or (EsuBft65_15) or (EsuBft65_13) or (EsuBft65_14) or (EsuBft65_17)
2. ATP:L-aspartate 4-phosphotransferase (ASPARTATEKIN-RXN)
   L-aspartate + ATP -> L-aspartyl-4-phosphate + ADP  (cytosol)
   Genes: (EsuBft1296_3) or (EsuBft927_2) or (EsuBft1164_2) or (EsuBft1296_4) or (EsuBft1296_3 and EsuBft1296_4) or (EsuBft697_5) or (EsuBft1164_5) or (EsuBft1164_4) or (EsuBft697_2) or (EsuBft5003_2) or (EsuBft697_4) or (EsuBft697_3) or (EsuBft1164_3)

platensimycin biosynthesis
1. aspartate-semialdehyde dehydrogenase (ASPARTATE-SEMIALDEHYDE-DEHYDROGENASE-RXN)
   L-aspartate 4-semialdehyde + phosphate + NADP+ <-> NADPH + H+ + L-aspartyl-4-phosphate  (cytosol)
   Genes: (EsuBft65_16) or (EsuBft65_15) or (EsuBft65_13) or (EsuBft65_14) or (EsuBft65_17)
2. ATP:L-aspartate 4-phosphotransferase (ASPARTATEKIN-RXN)
   L-aspartate + ATP -> L-aspartyl-4-phosphate + ADP  (cytosol)
   Genes: (EsuBft1296_3) or (EsuBft927_2) or (EsuBft1164_2) or (EsuBft1296_4) or (EsuBft1296_3 and EsuBft1296_4) or (EsuBft697_5) or (EsuBft1164_5) or (EsuBft1164_4) or (EsuBft697_2) or (EsuBft5003_2) or (EsuBft697_4) or (EsuBft697_3) or (EsuBft1164_3)

L-methionine biosynthesis IV
1. aspartate-semialdehyde dehydrogenase (ASPARTATE-SEMIALDEHYDE-DEHYDROGENASE-RXN)
   L-aspartate 4-semialdehyde + phosphate + NADP+ <-> NADPH + H+ + L-aspartyl-4-phosphate  (cytosol)
   Genes: (EsuBft65_16) or (EsuBft65_15) or (EsuBft65_13) or (EsuBft65_14) or (EsuBft65_17)
2. ATP:L-aspartate 4-phosphotransferase (ASPARTATEKIN-RXN)
   L-aspartate + ATP -> L-aspartyl-4-phosphate + ADP  (cytosol)
   Genes: (EsuBft1296_3) or (EsuBft927_2) or (EsuBft1164_2) or (EsuBft1296_4) or (EsuBft1296_3 and EsuBft1296_4) or (EsuBft697_5) or (EsuBft1164_5) or (EsuBft1164_4) or (EsuBft697_2) or (EsuBft5003_2) or (EsuBft697_4) or (EsuBft697_3) or (EsuBft1164_3)

cremeomycin biosynthesis
1. aspartate-semialdehyde dehydrogenase (ASPARTATE-SEMIALDEHYDE-DEHYDROGENASE-RXN)
   L-aspartate 4-semialdehyde + phosphate + NADP+ <-> NADPH + H+ + L-aspartyl-4-phosphate  (cytosol)
   Genes: (EsuBft65_16) or (EsuBft65_15) or (EsuBft65_13) or (EsuBft65_14) or (EsuBft65_17)
2. ATP:L-aspartate 4-phosphotransferase (ASPARTATEKIN-RXN)
   L-aspartate + ATP -> L-aspartyl-4-phosphate + ADP  (cytosol)
   Genes: (EsuBft1296_3) or (EsuBft927_2) or (EsuBft1164_2) or (EsuBft1296_4) or (EsuBft1296_3 and EsuBft1296_4) or (EsuBft697_5) or (EsuBft1164_5) or (EsuBft1164_4) or (EsuBft697_2) or (EsuBft5003_2) or (EsuBft697_4) or (EsuBft697_3) or (EsuBft1164_3)

grixazone biosynthesis
1. aspartate-semialdehyde dehydrogenase (ASPARTATE-SEMIALDEHYDE-DEHYDROGENASE-RXN)
   L-aspartate 4-semialdehyde + phosphate + NADP+ <-> NADPH + H+ + L-aspartyl-4-phosphate  (cytosol)
   Genes: (EsuBft65_16) or (EsuBft65_15) or (EsuBft65_13) or (EsuBft65_14) or (EsuBft65_17)
2. ATP:L-aspartate 4-phosphotransferase (ASPARTATEKIN-RXN)
   L-aspartate + ATP -> L-aspartyl-4-phosphate + ADP  (cytosol)
   Genes: (EsuBft1296_3) or (EsuBft927_2) or (EsuBft1164_2) or (EsuBft1296_4) or (EsuBft1296_3 and EsuBft1296_4) or (EsuBft697_5) or (EsuBft1164_5) or (EsuBft1164_4) or (EsuBft697_2) or (EsuBft5003_2) or (EsuBft697_4) or (EsuBft697_3) or (EsuBft1164_3)

spermidine biosynthesis II
1. aspartate-semialdehyde dehydrogenase (ASPARTATE-SEMIALDEHYDE-DEHYDROGENASE-RXN)
   L-aspartate 4-semialdehyde + phosphate + NADP+ <-> NADPH + H+ + L-aspartyl-4-phosphate  (cytosol)
   Genes: (EsuBft65_16) or (EsuBft65_15) or (EsuBft65_13) or (EsuBft65_14) or (EsuBft65_17)
2. ATP:L-aspartate 4-phosphotransferase (ASPARTATEKIN-RXN)
   L-aspartate + ATP -> L-aspartyl-4-phosphate + ADP  (cytosol)
   Genes: (EsuBft1296_3) or (EsuBft927_2) or (EsuBft1164_2) or (EsuBft1296_4) or (EsuBft1296_3 and EsuBft1296_4) or (EsuBft697_5) or (EsuBft1164_5) or (EsuBft1164_4) or (EsuBft697_2) or (EsuBft5003_2) or (EsuBft697_4) or (EsuBft697_3) or (EsuBft1164_3)

acetyl-CoA biosynthesis III (from citrate)
1. ATP:citrate oxaloacetate-lyase ((pro-3S)-CH2COO- ->acetyl-CoA) (ATP-CITRATE-PRO-S--LYASE-RXN)
   citrate + CoA + ATP -> oxaloacetate + acetyl-CoA + phosphate + ADP  (cytosol)
   Genes: (EsuBft45_28) or (EsuBft45_29) or (EsuBft288_14) or (EsuBft1081_2) or (EsuBft45_30)

ATP biosynthesis
1. proton-transporting ATP synthase activity, rotational mechanism (ATPSYN-RXN)
   ATP [cytosol] + H2O [cytosol] + 3 H+ [cytosol] <-> ADP [cytosol] + phosphate [cytosol] + 4 H+ [extracellular]
   Genes: (EsuBft275_4) or (EsuBft88_7) or (EsuBft1421_3) or (EsuBft1077_4) or (EsuBft423_4) or (EsuBft192_4) or (EsuBft1451_4) or (EsuBft96_4) or (EsuBft2357_3) or (EsuBft2413_4) or (EsuBft97_8) or (EsuBft1186_3) or (EsuBft96_5) or (EsuBft1401_2) or (EsuBft96_6) or (EsuBft1451_5) or (EsuBft1401_3)

choline degradation IV
1. RXN-6268
   betaine aldehyde hydrate <-> betaine aldehyde + H2O  (cytosol)
2. p-cumic alcohol:NAD+ oxidoreductase (BADH-RXN)
   betaine aldehyde + NAD+ + H2O <-> 2 H+ + glycine betaine + NADH  (cytosol)
   Genes: (EsuBft1585_2) or (EsuBft36_19) or (EsuBft42_9) or (EsuBft1585_2 and EsuBft36_19) or (EsuBft36_20)

glycine betaine biosynthesis I (Gram-negative bacteria)
1. choline dehydrogenase (CHD-RXN)
   choline + an oxidized electron carrier <-> betaine aldehyde + a reduced two electron carrier  (cytosol)
   Genes: (EsuBft319_12) or (EsuBft42_9)
2. p-cumic alcohol:NAD+ oxidoreductase (BADH-RXN)
   betaine aldehyde + NAD+ + H2O <-> 2 H+ + glycine betaine + NADH  (cytosol)
   Genes: (EsuBft1585_2) or (EsuBft36_19) or (EsuBft42_9) or (EsuBft1585_2 and EsuBft36_19) or (EsuBft36_20)

glycine betaine biosynthesis III (plants)
1. RXN-6268
   betaine aldehyde hydrate <-> betaine aldehyde + H2O  (cytosol)
2. p-cumic alcohol:NAD+ oxidoreductase (BADH-RXN)
   betaine aldehyde + NAD+ + H2O <-> 2 H+ + glycine betaine + NADH  (cytosol)
   Genes: (EsuBft1585_2) or (EsuBft36_19) or (EsuBft42_9) or (EsuBft1585_2 and EsuBft36_19) or (EsuBft36_20)

choline degradation I
1. choline dehydrogenase (CHD-RXN)
   choline + an oxidized electron carrier <-> betaine aldehyde + a reduced two electron carrier  (cytosol)
   Genes: (EsuBft319_12) or (EsuBft42_9)
2. p-cumic alcohol:NAD+ oxidoreductase (BADH-RXN)
   betaine aldehyde + NAD+ + H2O <-> 2 H+ + glycine betaine + NADH  (cytosol)
   Genes: (EsuBft1585_2) or (EsuBft36_19) or (EsuBft42_9) or (EsuBft1585_2 and EsuBft36_19) or (EsuBft36_20)

glycine betaine biosynthesis II (Gram-positive bacteria)
1. p-cumic alcohol:NAD+ oxidoreductase (BADH-RXN)
   betaine aldehyde + NAD+ + H2O <-> 2 H+ + glycine betaine + NADH  (cytosol)
   Genes: (EsuBft1585_2) or (EsuBft36_19) or (EsuBft42_9) or (EsuBft1585_2 and EsuBft36_19) or (EsuBft36_20)

uracil degradation I (reductive)
1. 5,6-Dihydrouracil amidohydrolase (DIHYDROPYRIMIDINASE-RXN)
   H2O + 5,6-dihydrouracil <-> H+ + 3-ureidopropanoate  (cytosol)
   Genes: (predicted_Ecto_sp9_F_contig4617_11441_1_vs_scaffold39) or (predicted_Ecto_sp3_F_contig5427_13131_1_vs_scaffold39) or (predicted_C_linearis_contig35_9038_1_vs_scaffold39) or (predicted_Ecto_sp6_S_contig98_18754_1_vs_scaffold39) or (predicted_E_siliculosus_1a_M_contig98_17706_1_vs_scaffold39) or (predicted_Ecto_sp5_F_contig2010_5038_1_vs_scaffold39)
2. N-Carbamoyl-beta-alanine amidohydrolase (BETA-UREIDOPROPIONASE-RXN)
   3-ureidopropanoate + H2O + 2 H+ -> β-alanine + ammonium + CO2  (cytosol)
   Genes: EsuBft840_7

L-isoleucine biosynthesis V
1. L-Isoleucine:2-oxoglutarate aminotransferase (BRANCHED-CHAINAMINOTRANSFERILEU-RXN)
   L-isoleucine + 2-oxoglutarate <-> L-glutamate + (3S)-3-methyl-2-oxopentanoate  (cytosol)
   Genes: (EsuBft35_28) or (EsuBft101_6) or (EsuBft35_30) or (EsuBft35_33) or (EsuBft35_33 and EsuBft35_30) or (EsuBft35_29) or (EsuBft35_34)
2. RXN-18448
   ATP + 2-methylbutanoate + CoA -> diphosphate + AMP + (2S)-2-methylbutanoyl-CoA  (cytosol)
   Genes: (EsuBft249_12) or (EsuBft249_13)

L-isoleucine degradation II
1. L-Isoleucine:2-oxoglutarate aminotransferase (BRANCHED-CHAINAMINOTRANSFERILEU-RXN)
   L-isoleucine + 2-oxoglutarate <-> L-glutamate + (3S)-3-methyl-2-oxopentanoate  (cytosol)
   Genes: (EsuBft35_28) or (EsuBft101_6) or (EsuBft35_30) or (EsuBft35_33) or (EsuBft35_33 and EsuBft35_30) or (EsuBft35_29) or (EsuBft35_34)

PWY-8184
1. L-Isoleucine:2-oxoglutarate aminotransferase (BRANCHED-CHAINAMINOTRANSFERILEU-RXN)
   L-isoleucine + 2-oxoglutarate <-> L-glutamate + (3S)-3-methyl-2-oxopentanoate  (cytosol)
   Genes: (EsuBft35_28) or (EsuBft101_6) or (EsuBft35_30) or (EsuBft35_33) or (EsuBft35_33 and EsuBft35_30) or (EsuBft35_29) or (EsuBft35_34)

L-leucine degradation V (oxidative Stickland reaction)
1. L-Leucine:2-oxoglutarate aminotransferase (BRANCHED-CHAINAMINOTRANSFERLEU-RXN)
   L-leucine + 2-oxoglutarate <-> L-glutamate + 4-methyl-2-oxopentanoate  (cytosol)
   Genes: (EsuBft35_28) or (EsuBft101_6) or (EsuBft35_30) or (EsuBft35_33) or (EsuBft35_33 and EsuBft35_30) or (EsuBft35_29) or (EsuBft35_34)

L-leucine degradation III
1. L-Leucine:2-oxoglutarate aminotransferase (BRANCHED-CHAINAMINOTRANSFERLEU-RXN)
   L-leucine + 2-oxoglutarate <-> L-glutamate + 4-methyl-2-oxopentanoate  (cytosol)
   Genes: (EsuBft35_28) or (EsuBft101_6) or (EsuBft35_30) or (EsuBft35_33) or (EsuBft35_33 and EsuBft35_30) or (EsuBft35_29) or (EsuBft35_34)

L-leucine degradation IV (Stickland reaction)
1. L-Leucine:2-oxoglutarate aminotransferase (BRANCHED-CHAINAMINOTRANSFERLEU-RXN)
   L-leucine + 2-oxoglutarate <-> L-glutamate + 4-methyl-2-oxopentanoate  (cytosol)
   Genes: (EsuBft35_28) or (EsuBft101_6) or (EsuBft35_30) or (EsuBft35_33) or (EsuBft35_33 and EsuBft35_30) or (EsuBft35_29) or (EsuBft35_34)

L-alanine biosynthesis I
1. L-Valine:2-oxoglutarate aminotransferase (BRANCHED-CHAINAMINOTRANSFERVAL-RXN)
   L-valine + 2-oxoglutarate <-> L-glutamate + 3-methyl-2-oxobutanoate  (cytosol)
   Genes: (EsuBft35_30) or (EsuBft35_28) or (EsuBft101_6) or (EsuBft35_33) or (EsuBft35_33 and EsuBft35_30) or (EsuBft35_29) or (EsuBft35_34)

L-valine degradation III (oxidative Stickland reaction)
1. L-Valine:2-oxoglutarate aminotransferase (BRANCHED-CHAINAMINOTRANSFERVAL-RXN)
   L-valine + 2-oxoglutarate <-> L-glutamate + 3-methyl-2-oxobutanoate  (cytosol)
   Genes: (EsuBft35_30) or (EsuBft35_28) or (EsuBft101_6) or (EsuBft35_33) or (EsuBft35_33 and EsuBft35_30) or (EsuBft35_29) or (EsuBft35_34)

L-valine degradation II
1. L-Valine:2-oxoglutarate aminotransferase (BRANCHED-CHAINAMINOTRANSFERVAL-RXN)
   L-valine + 2-oxoglutarate <-> L-glutamate + 3-methyl-2-oxobutanoate  (cytosol)
   Genes: (EsuBft35_30) or (EsuBft35_28) or (EsuBft101_6) or (EsuBft35_33) or (EsuBft35_33 and EsuBft35_30) or (EsuBft35_29) or (EsuBft35_34)

3-chlorocatechol degradation II (ortho)
1. 4-Carboxymethylenebut-2-en-4-olide lactonohydrolase (CARBOXYMETHYLENEBUTENOLIDASE-RXN)
   cis-dienelactone + H2O -> 2-maleylacetate + H+  (cytosol)
   Genes: (EsuBft393_13) or (EsuBft276_15) or (EsuBft765_9) or (EsuBft2315_2)

4-chlorocatechol degradation
1. 4-Carboxymethylenebut-2-en-4-olide lactonohydrolase (CARBOXYMETHYLENEBUTENOLIDASE-RXN)
   cis-dienelactone + H2O -> 2-maleylacetate + H+  (cytosol)
   Genes: (EsuBft393_13) or (EsuBft276_15) or (EsuBft765_9) or (EsuBft2315_2)

carnosine biosynthesis
1. L-histidine:beta-alanine ligase (ADP-forming) (CARNOSINE-SYNTHASE-RXN)
   β-alanine + L-histidine + ATP -> H+ + carnosine + ADP + phosphate  (cytosol)
   Genes: (EsuBft1441_2) or (EsuBft35_25)

superoxide radicals degradation
1. hydrogen-peroxide:hydrogen-peroxide oxidoreductase (CATAL-RXN)
   2 hydrogen peroxide -> 2 H2O + dioxygen  (cytosol)
   Genes: (EsuBft283_13) or (EsuBft53_27) or (EsuBft2616_4) or (EsuBft483_3) or (EsuBft483_4) or (EsuBft2495_3 and EsuBft1038_6) or (EsuBft483_2) or (EsuBft1038_5) or (EsuBft901_3) or (EsuBft2495_3 and EsuBft1038_6 and EsuBft2109_2 and EsuBft1617_7 and EsuBft2724_4) or (EsuBft1038_5 and EsuBft1192_9) or (EsuBft53_27 and EsuBft94_11) or (EsuBft317_4) or (EsuBft1038_5 and EsuBft1192_9 and EsuBft2724_5 and EsuBft1617_8) or (EsuBft2495_3 and EsuBft1038_6 and EsuBft2109_2) or (EsuBft2109_2) or (EsuBft2495_3) or (EsuBft1617_7 and EsuBft2724_4) or (EsuBft2724_5 and EsuBft1617_8) or (EsuBft483_4 and EsuBft483_3 and EsuBft283_13) or (EsuBft2724_4) or (EsuBft1950_2) or (EsuBft2109_3) or (EsuBft317_5) or (EsuBft317_6) or (EsuBft2109_4) or (EsuBft2109_5) or (EsuBft1192_10)
2. superoxide dismutase (SUPEROX-DISMUT-RXN)
   2 superoxide + 2 H+ -> hydrogen peroxide + dioxygen  (cytosol)
   Genes: (EsuBft123_21) or (EsuBft49_30) or (EsuBft257_2) or (EsuBft81_20) or (EsuBft654_10 and EsuBft257_2 and EsuBft49_30) or (EsuBft1059_5) or (EsuBft654_10 and EsuBft257_2) or (EsuBft1187_2) or (EsuBft654_10) or (EsuBft654_11) or (EsuBft123_22) or (EsuBft654_12) or (EsuBft123_23) or (EsuBft4058_2) or (EsuBft123_24)

methanol oxidation to formaldehyde IV
1. hydrogen-peroxide:hydrogen-peroxide oxidoreductase (CATAL-RXN)
   2 hydrogen peroxide -> 2 H2O + dioxygen  (cytosol)
   Genes: (EsuBft283_13) or (EsuBft53_27) or (EsuBft2616_4) or (EsuBft483_3) or (EsuBft483_4) or (EsuBft2495_3 and EsuBft1038_6) or (EsuBft483_2) or (EsuBft1038_5) or (EsuBft901_3) or (EsuBft2495_3 and EsuBft1038_6 and EsuBft2109_2 and EsuBft1617_7 and EsuBft2724_4) or (EsuBft1038_5 and EsuBft1192_9) or (EsuBft53_27 and EsuBft94_11) or (EsuBft317_4) or (EsuBft1038_5 and EsuBft1192_9 and EsuBft2724_5 and EsuBft1617_8) or (EsuBft2495_3 and EsuBft1038_6 and EsuBft2109_2) or (EsuBft2109_2) or (EsuBft2495_3) or (EsuBft1617_7 and EsuBft2724_4) or (EsuBft2724_5 and EsuBft1617_8) or (EsuBft483_4 and EsuBft483_3 and EsuBft283_13) or (EsuBft2724_4) or (EsuBft1950_2) or (EsuBft2109_3) or (EsuBft317_5) or (EsuBft317_6) or (EsuBft2109_4) or (EsuBft2109_5) or (EsuBft1192_10)

CMP phosphorylation
1. ATP:CMP phosphotransferase (RXN-11832)
   ATP + CMP <-> ADP + CDP  (cytosol)
   Genes: (EsuBft99_9) or (EsuBft435_5) or (EsuBft562_4) or (EsuBft1368_3) or (EsuBft88_50) or (EsuBft608_4) or (EsuBft562_5) or (EsuBft435_5 and EsuBft562_4) or (EsuBft320_8) or (EsuBft562_6) or (EsuBft320_10) or (EsuBft320_7) or (EsuBft320_9)
2. ATP:nucleoside-diphosphate phosphatransferase (CDPKIN-RXN)
   ATP + CDP -> ADP + CTP  (cytosol)
   Genes: (EsuBft784_9) or (EsuBft136_7) or (EsuBft138_18) or (EsuBft995_5) or (EsuBft388_9) or (EsuBft88_50) or (EsuBft263_3) or (EsuBft371_9) or (EsuBft562_4) or (EsuBft1364_6) or (EsuBft447_14) or (EsuBft435_5) or (EsuBft2736_3) or (EsuBft255_9) or (EsuBft608_4) or (EsuBft942_3) or (EsuBft1042_6) or (EsuBft2329_3) or (EsuBft1087_5) or (EsuBft1368_3) or (EsuBft562_5) or (EsuBft784_9 and EsuBft138_18) or (EsuBft562_6) or (EsuBft320_8) or (EsuBft435_6) or (EsuBft138_19) or (EsuBft435_8) or (EsuBft263_4) or (EsuBft320_9) or (EsuBft255_10) or (EsuBft320_10) or (EsuBft136_8) or (EsuBft138_20) or (EsuBft435_7) or (EsuBft263_5) or (EsuBft255_11) or (EsuBft320_7)

cellulose biosynthesis
1. CELLULOSE-SYNTHASE-UDP-FORMING-RXN
   cellulose + UDP-α-D-glucose -> cellulose + UDP  (cytosol)
   Genes: (EsuBft283_3) or (EsuBft198_8) or (EsuBft84_3) or (EsuBft198_7) or (EsuBft573_6) or (EsuBft968_16) or (EsuBft573_6 and EsuBft573_7) or (EsuBft573_7) or (EsuBft433_3 and EsuBft592_4 and EsuBft1479_3 and EsuBft592_5) or (EsuBft1130_5) or (EsuBft953_7) or (EsuBft198_8 and EsuBft198_7) or (EsuBft283_4) or (EsuBft3117_3) or (EsuBft74_24) or (EsuBft3719_2) or (EsuBft573_8) or (EsuBft968_17) or (EsuBft1398_2) or (EsuBft3117_4) or (EsuBft953_8) or (EsuBft74_25) or (EsuBft953_9) or (EsuBft3719_3) or (EsuBft953_10) or (EsuBft74_26) or (EsuBft3117_2)

chondroitin sulfate biosynthesis
1. 3'-phosphoadenosine 5'-phosphosulfate (PAPS):chondroitin sulfate sulfotransferase (CHONDROITIN-6-SULFOTRANSFERASE-RXN)
   3'-phosphoadenylyl-sulfate + chondroitin-[core protein] -> adenosine 3',5'-bisphosphate + a [chondroitin-sulfate] containing 6-O-sulfo-N-acetylgalactosamine + H+  (cytosol)
   Genes: (EsuBft186_20) or (EsuBft470_13 and EsuBft470_12 and EsuBft186_20) or (EsuBft470_13 and EsuBft470_12) or (EsuBft403_5)

salinosporamide A biosynthesis
1. Chorismate pyruvatemutase (CHORISMATEMUT-RXN)
   chorismate <-> prephenate  (cytosol)
   Genes: (EsuBft123_16) or (EsuBft123_17)

bacilysin biosynthesis
1. Chorismate pyruvatemutase (CHORISMATEMUT-RXN)
   chorismate <-> prephenate  (cytosol)
   Genes: (EsuBft123_16) or (EsuBft123_17)

L-glutamate degradation VI (to pyruvate)
1. (3S)-citramalate pyruvate-lyase (CITRAMALATE-LYASE-RXN)
   (S)-citramalate <-> pyruvate + acetate  (cytosol)
   Genes: (EsuBft193_22) or (EsuBft193_21)

itaconate degradation
1. (3S)-Citramalyl-CoA pyruvate-lyase (CITRAMALYL-COA-LYASE-RXN)
   (3S)-citramalyl-CoA -> pyruvate + acetyl-CoA  (cytosol)
   Genes: EsuBft154_3
2. Itaconate:CoA ligase (IDP-forming) (RXN-8988)
   itaconate + GTP + CoA -> itaconyl-CoA + GDP + phosphate  (cytosol)
   Genes: (EsuBft288_14) or (EsuBft1235_3)

citrate degradation
1. (3S)-citryl-CoA oxaloacetate-lyase (CITRYLY-RXN)
   a citryl-holo [citrate lyase acyl-carrier protein] -> oxaloacetate + an acetyl-holo [citrate lyase acyl-carrier protein] + H+  (cytosol)
   Genes: EsuBft154_3

coniferin metabolism
1. Coniferin beta-D-glucosidase (CONIFERIN-BETA-GLUCOSIDASE-RXN)
   H2O + coniferin -> coniferyl alcohol + D-glucopyranose  (cytosol)
   Genes: predicted_Ecto_sp3_F_contig1964_5778_1_vs_scaffold603

creatine-phosphate biosynthesis
1. ATP:creatine N-phosphotransferase (CREATINE-KINASE-RXN)
   creatine + ATP <-> H+ + Nω-phosphocreatine + ADP  (cytosol)
   Genes: (EsuBft110_17) or (EsuBft736_5) or (EsuBft110_20) or (EsuBft110_19) or (EsuBft110_18)

mangrove triterpenoid biosynthesis
1. (S)-2,3-Epoxysqualene mutase (cyclizing, cycloartenol-forming) (CYCLOARTENOL-SYNTHASE-RXN)
   (3S)-2,3-epoxy-2,3-dihydrosqualene -> cycloartenol  (cytosol)
   Genes: (EsuBft229_10) or (EsuBft229_11)